MapMan bin: Protein homeostasis > ubiquitin-proteasome system > membrane-associated protein degradation > CDC48-NPL4-UFD1 chaperone complex > component NPL4
Species: Fragaria vesca
Database: MapMan bin assignment (PLAZA 5.0)
Identifier: 19.2.4.1.3
Parent bin: Protein homeostasis > ubiquitin-proteasome system > membrane-associated protein degradation > CDC48-NPL4-UFD1 chaperone complex

Genes assigned to this bin (1):
- FvH4_2g24580
